A KEGG organism pathway
Organism: Pseudoalteromonas phenolica (Prokaryotes > Bacteria > other Gammaproteobacteria > Pseudoalteromonas)
Genes are placed on KEGG's reference pathway by orthology. The organism may not use every step.

Reaction sequence 1:
1) D-Fructose 6-phosphate => D-Glucosamine 6-phosphate. L-Glutamine + D-Fructose 6-phosphate <=> L-Glutamate + D-Glucosamine 6-phosphate (R00768, EC 2.6.1.16). Catalysed by glutamine---fructose-6-phosphate transaminase (isomerizing): PP2015_3297.
2) D-Glucosamine 6-phosphate <=> alpha-D-Glucosamine 1-phosphate. alpha-D-Glucosamine 1-phosphate <=> D-Glucosamine 6-phosphate (R02060, EC 5.4.2.10). Catalysed by phosphoglucosamine mutase: PP2015_1346.
3) alpha-D-Glucosamine 1-phosphate => N-Acetyl-alpha-D-glucosamine 1-phosphate. Acetyl-CoA + alpha-D-Glucosamine 1-phosphate <=> CoA + N-Acetyl-alpha-D-glucosamine 1-phosphate (R05332, EC 2.3.1.157). Catalysed by bifunctional UDP-N-acetylglucosamine pyrophosphorylase / glucosamine-1-phosphate N-acetyltransferase: PP2015_3361.
4) N-Acetyl-alpha-D-glucosamine 1-phosphate => UDP-N-acetyl-alpha-D-glucosamine. UTP + N-Acetyl-alpha-D-glucosamine 1-phosphate <=> Diphosphate + UDP-N-acetyl-alpha-D-glucosamine (R00416, EC 2.7.7.23). Catalysed by bifunctional UDP-N-acetylglucosamine pyrophosphorylase / glucosamine-1-phosphate N-acetyltransferase: PP2015_3361.
5) UDP-N-acetyl-alpha-D-glucosamine => UDP-N-acetyl-3-(1-carboxyvinyl)-D-glucosamine. Phosphoenolpyruvate + UDP-N-acetyl-alpha-D-glucosamine <=> UDP-N-acetyl-3-(1-carboxyvinyl)-D-glucosamine + Orthophosphate (R00660, EC 2.5.1.7). Catalysed by UDP-N-acetylglucosamine 1-carboxyvinyltransferase: PP2015_306.
6) UDP-N-acetyl-3-(1-carboxyvinyl)-D-glucosamine => UDP-N-acetylmuramate. UDP-N-acetylmuramate + NAD+ <=> UDP-N-acetyl-3-(1-carboxyvinyl)-D-glucosamine + NADH + H+ (R03191, EC 1.3.1.98). Catalysed by UDP-N-acetylmuramate dehydrogenase: PP2015_139. Alternatively: UDP-N-acetylmuramate + NADP+ <=> UDP-N-acetyl-3-(1-carboxyvinyl)-D-glucosamine + NADPH + H+ (R03192, EC 1.3.1.98). Catalysed by UDP-N-acetylmuramate dehydrogenase: PP2015_139.

Reaction sequence 2:
1) 1,6-Anhydro-N-acetyl-beta-muramate => N-Acetylmuramic acid 6-phosphate. ATP + 1,6-Anhydro-N-acetyl-beta-muramate + H2O <=> ADP + N-Acetylmuramic acid 6-phosphate (R12755, EC 2.7.1.170). Catalysed by anhydro-N-acetylmuramic acid kinase: PP2015_4047.
2) N-Acetylmuramic acid 6-phosphate => N-Acetylmuramate. N-Acetylmuramic acid 6-phosphate + H2O <=> N-Acetylmuramate + Orthophosphate (R11785, EC 3.1.3.105). Catalysed by N-acetyl-D-muramate 6-phosphate phosphatase: PP2015_1529.
3) N-Acetylmuramate => N-Acetylmuramic acid alpha-1-phosphate. N-Acetylmuramate + ATP <=> N-Acetylmuramic acid alpha-1-phosphate + ADP (R11024, EC 2.7.1.221). Catalysed by N-acetylmuramate 1-kinase: PP2015_987.
4) N-Acetylmuramic acid alpha-1-phosphate => UDP-N-acetylmuramate. N-Acetylmuramic acid alpha-1-phosphate + UTP <=> UDP-N-acetylmuramate + Diphosphate (R11025, EC 2.7.7.99). Catalysed by N-acetyl-alpha-D-muramate 1-phosphate uridylyltransferase: PP2015_988.

Reaction sequence 3:
1) alpha-D-Glucose => alpha-D-Glucose 6-phosphate. ATP + alpha-D-Glucose <=> ADP + alpha-D-Glucose 6-phosphate (R01786, EC 2.7.1.2). Catalysed by glucokinase: PP2015_2106, PP2015_3534, PP2015_3539.
2) alpha-D-Glucose 6-phosphate <=> D-Glucose 1-phosphate. D-Glucose 1-phosphate <=> alpha-D-Glucose 6-phosphate (R00959, EC 5.4.2.2). Catalysed by phosphoglucomutase: PP2015_1735.
3) D-Glucose 1-phosphate <=> UDP-glucose. UTP + D-Glucose 1-phosphate <=> Diphosphate + UDP-glucose (R00289, EC 2.7.7.9). Catalysed by UTP--glucose-1-phosphate uridylyltransferase: PP2015_436.

Reaction sequence 4:
1) alpha-D-Galactose => alpha-D-Galactose 1-phosphate. ATP + alpha-D-Galactose <=> ADP + alpha-D-Galactose 1-phosphate (R01092, EC 2.7.1.6). Catalysed by galactokinase: PP2015_705.
2) alpha-D-Galactose 1-phosphate <=> UDP-alpha-D-galactose. UDP-glucose + alpha-D-Galactose 1-phosphate <=> D-Glucose 1-phosphate + UDP-alpha-D-galactose (R00955, EC 2.7.7.12). Catalysed by UDPglucose--hexose-1-phosphate uridylyltransferase: PP2015_704.

Reaction sequence 5:
1) UDP-glucose <=> UDP-alpha-D-galactose (R00291, EC 5.1.3.2). Catalysed by UDP-glucose 4-epimerase: PP2015_391.
2) UDP-alpha-D-galactose <=> UDP-alpha-D-galactofuranose (R00505, EC 5.4.99.9). Catalysed by UDP-galactopyranose mutase: PP2015_124.

Further reactions:
* UDP-glucose => UDP-glucuronate. UDP-glucose + H2O + 2 NAD+ <=> UDP-glucuronate + 2 NADH + 2 H+ (R00286, EC 1.1.1.22). Catalysed by UDPglucose 6-dehydrogenase: PP2015_434.
* D-Mannose 6-phosphate <=> D-Mannose 1-phosphate (R01818, EC 5.4.2.8). Catalysed by phosphomannomutase: PP2015_3455.
* D-Glucosamine 6-phosphate => D-Fructose 6-phosphate. D-Glucosamine 6-phosphate + H2O <=> D-Fructose 6-phosphate + Ammonia (R00765, EC 3.5.99.6). Catalysed by glucosamine-6-phosphate deaminase: PP2015_1833.
* Chitin => N-Acetyl-D-glucosamine. Chitin + H2O <=> N-Acetyl-D-glucosamine + Chitin (R01206, EC 3.2.1.14). Catalysed by chitinase: PP2015_3838, PP2015_3841, PP2015_645.
* N-Acetyl-D-glucosamine 6-phosphate => D-Glucosamine 6-phosphate. N-Acetyl-D-glucosamine 6-phosphate + H2O <=> D-Glucosamine 6-phosphate + Acetate (R02059, EC 3.5.1.25). Catalysed by N-acetylglucosamine-6-phosphate deacetylase: PP2015_1835.
* N-Acetyl-D-glucosamine => N-Acetyl-D-glucosamine 6-phosphate. Protein N(pi)-phospho-L-histidine + N-Acetyl-D-glucosamine <=> Protein histidine + N-Acetyl-D-glucosamine 6-phosphate (R05199, EC 2.7.1.193). Catalysed by sugar PTS system EIIA component: PP2015_1395.
* N-Acetyl-D-glucosamine => N-Acetyl-alpha-D-glucosamine 1-phosphate. N-Acetyl-D-glucosamine + ATP <=> N-Acetyl-alpha-D-glucosamine 1-phosphate + ADP (R08968, EC 2.7.1.162, 2.7.1.-). Catalysed by N-acetylmuramate 1-kinase: PP2015_987.
* D-Glucosamine => D-Glucosamine 6-phosphate. ATP + D-Glucosamine <=> ADP + D-Glucosamine 6-phosphate (R01961, EC 2.7.1.8). Catalysed by glucosamine kinase: PP2015_1836.
* Chitin => Chitobiose. Chitin + H2O <=> Chitobiose + Chitin (R02334, EC 3.2.1.14). Catalysed by chitinase: PP2015_3838, PP2015_3841, PP2015_645.
* Chitobiose => N-Acetyl-D-glucosamine. Chitobiose + H2O <=> 2 N-Acetyl-D-glucosamine (R00022, EC 3.2.1.52). Catalysed by beta-N-acetylhexosaminidase: PP2015_3439; hexosaminidase: PP2015_371.
* N-Acetylmuramate => N-Acetylmuramic acid 6-phosphate. N-Acetylmuramate + Protein N(pi)-phospho-L-histidine <=> N-Acetylmuramic acid 6-phosphate + Protein histidine (R08559, EC 2.7.1.192). Catalysed by sugar PTS system EIIA component: PP2015_1395.
* alpha-D-Glucose 6-phosphate <=> beta-D-Fructose 6-phosphate (R02740, EC 5.3.1.9). Catalysed by glucose-6-phosphate isomerase: PP2015_1291.
* alpha-D-Glucose 6-phosphate <=> D-Fructose 6-phosphate (R13199, EC 5.3.1.9). Catalysed by glucose-6-phosphate isomerase: PP2015_1291.
* D-Glucose 1-phosphate <=> ADP-glucose. ATP + D-Glucose 1-phosphate <=> Diphosphate + ADP-glucose (R00948, EC 2.7.7.27). Catalysed by glucose-1-phosphate adenylyltransferase: PP2015_4167.
* D-Glucose 1-phosphate => dTDP-glucose. dTTP + D-Glucose 1-phosphate <=> Diphosphate + dTDP-glucose (R02328, EC 2.7.7.24). Catalysed by glucose-1-phosphate thymidylyltransferase: PP2015_418.
* UDP-L-arabinose <=> UDP-L-arabinofuranose (R09009, EC 5.4.99.9). Catalysed by UDP-galactopyranose mutase: PP2015_124.
* D-Fructose => D-Fructose 6-phosphate. ATP + D-Fructose <=> ADP + D-Fructose 6-phosphate (R00760, EC 2.7.1.4). Catalysed by fructokinase: PP2015_2186, PP2015_3821.
* D-Glucose => alpha-D-Glucose 6-phosphate. Protein N(pi)-phospho-L-histidine + D-Glucose <=> Protein histidine + alpha-D-Glucose 6-phosphate (R02738, EC 2.7.1.199). Catalysed by sugar PTS system EIIA component: PP2015_1395.

This pathway is Amino sugar and nucleotide sugar metabolism - Pseudoalteromonas phenolica.
KEGG pathway pphe00520
Class: Metabolism > Glycan biosynthesis and metabolism

Modules complete in this genome:
* UDP-Glc biosynthesis, Glc => UDP-Glc (M00549)
* UDP-Gal biosynthesis, Gal => UDP-Gal (M00554)
* UDP-GlcNAc biosynthesis, prokaryotes, Fru-6P => UDP-GlcNAc (M00909)
* UDP-MurNAc biosynthesis, Fru-6P => UDP-MurNAc (M00995)
* UDP-MurNAc biosynthesis, anhMurNAc => UDP-MurNAc (M00996)
* UDP-Galf biosynthesis, UDP-Glc => UDP-Galf (M01004)
